RNA processing > RNA modification > pseudouridylation > dual-specificity tRNA/rRNA pseudouridine synthase (RluA)
Sequoiadendron giganteum, MapMan bin assignment (PLAZA 5.0)

Identifier: 16.5.3.4
Parent bin: RNA processing > RNA modification > pseudouridylation

Genes assigned to this bin (5):
SEGI_03069, SEGI_10014, SEGI_13958, SEGI_18542, SEGI_28811
